# Biosynthesis of siderophore group nonribosomal peptides - Marichromatium purpuratum
KEGG pathway mpur01053
Organism: Marichromatium purpuratum (Prokaryotes > Bacteria > other Gammaproteobacteria > Marichromatium)
Genes are placed on KEGG's reference pathway by orthology. The organism may not use every step.
Only part of this genome's gene assignments is listed here.
Class: Metabolism > Metabolism of terpenoids and polyketides

Reactions:
- Chorismate <=> Isochorismate (R01717, EC 5.4.4.2). Catalysed by menaquinone-specific isochorismate synthase: MARPU_02010.

Other genes on the map:
- MARPU_03050: peptide synthetase [K12240; EC 6.2.1.69]
